Organism: Xylophilus rhododendri. Proteins placed by automatic annotation (unreviewed entries).

Sub-pathway: IMP from 5-formamido-1-(5-phospho-D-ribosyl)imidazole-4-carboxamide
Step 1 of 1: IMP cyclohydrolase (EC 3.5.4.10); phosphoribosylaminoimidazolecarboxamide formyltransferase (EC 2.1.2.3). Genes: purH (GT347_09935, A0A857J3D7)
  IMP + H2O = 5-formamido-1-(5-phospho-D-ribosyl)imidazole-4-carboxamide [RHEA:18445]
  (6R)-10-formyltetrahydrofolate + 5-amino-1-(5-phospho-beta-D-ribosyl)imidazole-4-carboxamide = 5-formamido-1-(5-phospho-D-ribosyl)imidazole-4-carboxamide + (6S)-5,6,7,8-tetrahydrofolate [RHEA:22192]

Sub-pathway: N(1)-(5-phospho-D-ribosyl)glycinamide from 5-phospho-alpha-D-ribose 1-diphosphate
Step 1 of 2: amidophosphoribosyltransferase (EC 2.4.2.14). Genes: purF (GT347_08435, A0A857J594)
  5-phospho-beta-D-ribosylamine + L-glutamate + diphosphate = 5-phospho-alpha-D-ribose 1-diphosphate + L-glutamine + H2O [RHEA:14905]

Sub-pathway: N(2)-formyl-N(1)-(5-phospho-D-ribosyl)glycinamide from N(1)-(5-phospho-D-ribosyl)glycinamide (10-formyl THF route)
Step 1 of 1: phosphoribosylglycinamide formyltransferase 1 (EC 2.1.2.2). Genes: purN (GT347_21165, A0A857JBY9)
  N(1)-(5-phospho-beta-D-ribosyl)glycinamide + (6R)-10-formyltetrahydrofolate = N(2)-formyl-N(1)-(5-phospho-beta-D-ribosyl)glycinamide + (6S)-5,6,7,8-tetrahydrofolate + H(+) [RHEA:15053]

Sub-pathway: N(2)-formyl-N(1)-(5-phospho-D-ribosyl)glycinamide from N(1)-(5-phospho-D-ribosyl)glycinamide (formate route)
Step 1 of 1: phosphoribosylglycinamide formyltransferase 2 (EC 6.3.1.21). Genes: purT (GT347_10695, A0A857J3B7)
  N(1)-(5-phospho-beta-D-ribosyl)glycinamide + formate + ATP = N(2)-formyl-N(1)-(5-phospho-beta-D-ribosyl)glycinamide + ADP + phosphate + H(+) [RHEA:24829]

Sub-pathway: 5-amino-1-(5-phospho-D-ribosyl)imidazole from N(2)-formyl-N(1)-(5-phospho-D-ribosyl)glycinamide
Step 1 of 2: phosphoribosylformylglycinamidine synthase (EC 6.3.5.3). Genes: purL (GT347_00890, A0A857J0N6)
  N(2)-formyl-N(1)-(5-phospho-beta-D-ribosyl)glycinamide + L-glutamine + ATP + H2O = 2-formamido-N(1)-(5-O-phospho-beta-D-ribosyl)acetamidine + L-glutamate + ADP + phosphate + H(+) [RHEA:17129]
Step 2 of 2: phosphoribosylformylglycinamidine cyclo-ligase (EC 6.3.3.1). Genes: GT347_02425 (A0A857J1H6)
  2-formamido-N(1)-(5-O-phospho-beta-D-ribosyl)acetamidine + ATP = 5-amino-1-(5-phospho-beta-D-ribosyl)imidazole + ADP + phosphate + H(+) [RHEA:23032]

Sub-pathway: 5-amino-1-(5-phospho-D-ribosyl)imidazole-4-carboxylate from 5-amino-1-(5-phospho-D-ribosyl)imidazole (N5-CAIR route)
Step 1 of 2: 5-(carboxyamino)imidazole ribonucleotide synthase (EC 6.3.4.18). Genes: purK (GT347_13520, A0A857J521)
  5-amino-1-(5-phospho-beta-D-ribosyl)imidazole + hydrogencarbonate + ATP = 5-carboxyamino-1-(5-phospho-D-ribosyl)imidazole + ADP + phosphate + 2 H(+) [RHEA:19317]
Step 2 of 2: 5-(carboxyamino)imidazole ribonucleotide mutase (EC 5.4.99.18). Genes: purE (GT347_13525, A0A857J5D8)
  5-carboxyamino-1-(5-phospho-D-ribosyl)imidazole + H(+) = 5-amino-1-(5-phospho-D-ribosyl)imidazole-4-carboxylate [RHEA:13193]

Sub-pathway: 5-amino-1-(5-phospho-D-ribosyl)imidazole-4-carboxamide from 5-amino-1-(5-phospho-D-ribosyl)imidazole-4-carboxylate
Step 1 of 2: phosphoribosylaminoimidazolesuccinocarboxamide synthase (EC 6.3.2.6). Genes: purC (GT347_13635, A0A857J540)
  5-amino-1-(5-phospho-D-ribosyl)imidazole-4-carboxylate + L-aspartate + ATP = (2S)-2-[5-amino-1-(5-phospho-beta-D-ribosyl)imidazole-4-carboxamido]succinate + ADP + phosphate + 2 H(+) [RHEA:22628]
Step 2 of 2: adenylosuccinate lyase (EC 4.3.2.2). Genes: purB (GT347_13995, A0A857J7G9)
  (2S)-2-[5-amino-1-(5-phospho-beta-D-ribosyl)imidazole-4-carboxamido]succinate = 5-amino-1-(5-phospho-beta-D-ribosyl)imidazole-4-carboxamide + fumarate [RHEA:23920]
  N(6)-(1,2-dicarboxyethyl)-AMP = fumarate + AMP [RHEA:16853]

Sub-pathway: formate from 10-formyl-5,6,7,8-tetrahydrofolate
Step 1 of 1: formyltetrahydrofolate deformylase (EC 3.5.1.10). Genes: purU (GT347_14785, A0A857J591)
  (6R)-10-formyltetrahydrofolate + H2O = (6S)-5,6,7,8-tetrahydrofolate + formate + H(+) [RHEA:19833]

Pathway: IMP biosynthesis via de novo pathway (purine metabolism) in Xylophilus rhododendri.
